Organism: Prevotella nigrescens CC14M. Proteins placed by automatic annotation (unreviewed entries).

Member: 7-cyano-7-deazaguanine synthase (EC 6.3.4.20). Genes: queC (HMPREF1173_01375, V8CMR4)
  7-carboxy-7-carbaguanine + NH4(+) + 2 ATP = 7-cyano-7-carbaguanine + 2 AMP + 2 diphosphate + 2 H(+) [RHEA:27982]

Pathway: 7-cyano-7-deazaguanine biosynthesis (purine metabolism) in Prevotella nigrescens CC14M.
